Teichoic acid biosynthesis in Enterococcus canintestini

Class: Cell wall biogenesis. Proteins placed by automatic annotation (unreviewed entries).

Member: N-acetylglucosaminyldiphosphoundecaprenol N-acetyl-beta-D-mannosaminyltransferase (EC 2.4.1.187). Genes: AKL21_09085 (A0A267HQV4)
  UDP-N-acetyl-alpha-D-mannosamine + N-acetyl-alpha-D-glucosaminyl-di-trans,octa-cis-undecaprenyl diphosphate = N-acetyl-beta-D-mannosaminyl-(1->4)-N-acetyl-alpha-D-glucosaminyl di-trans,octa-cis-undecaprenyl diphosphate + UDP + H(+) [RHEA:16053]
